A KEGG organism pathway
Organism: Sorangium sp. So ce836 (Prokaryotes > Bacteria > Myxococcota > Sorangium)
Projected from a reference pathway through KEGG orthologs, so not all of it need apply to this organism.
Only part of this genome's gene assignments is listed here.

[Reaction sequence 1]
1. Palmitoyl-CoA => trans-Hexadec-2-enoyl-CoA. Palmitoyl-CoA + FAD <=> trans-Hexadec-2-enoyl-CoA + FADH2 (R01279, EC 1.3.8.7). Catalysed by acyl-CoA dehydrogenase: acdA_2 (NQZ70_03652), bbsG (NQZ70_06226).
2. trans-Hexadec-2-enoyl-CoA <=> (S)-3-Hydroxyhexadecanoyl-CoA. (S)-3-Hydroxyhexadecanoyl-CoA <=> trans-Hexadec-2-enoyl-CoA + H2O (R04738, EC 4.2.1.17). Catalysed by 3-hydroxyacyl-CoA dehydrogenase / enoyl-CoA hydratase / 3-hydroxybutyryl-CoA epimerase: fadJ (NQZ70_00064); 3-hydroxyacyl-CoA dehydrogenase / enoyl-CoA hydratase / 3-hydroxybutyryl-CoA epimerase / enoyl-CoA isomerase: fadB (NQZ70_10665).
3. (S)-3-Hydroxyhexadecanoyl-CoA <=> 3-Oxopalmitoyl-CoA. (S)-3-Hydroxyhexadecanoyl-CoA + NAD+ <=> 3-Oxopalmitoyl-CoA + NADH + H+ (R04737, EC 1.1.1.35). Catalysed by 3-hydroxyacyl-CoA dehydrogenase / enoyl-CoA hydratase / 3-hydroxybutyryl-CoA epimerase: fadJ; 3-hydroxyacyl-CoA dehydrogenase / enoyl-CoA hydratase / 3-hydroxybutyryl-CoA epimerase / enoyl-CoA isomerase: fadB; 3-hydroxyacyl-CoA dehydrogenase: fadN (NQZ70_08904).
4. 3-Oxopalmitoyl-CoA <=> Tetradecanoyl-CoA + Acetyl-CoA. Tetradecanoyl-CoA + Acetyl-CoA <=> CoA + 3-Oxopalmitoyl-CoA (R03991, EC 2.3.1.16). Catalysed by acetyl-CoA acyltransferase: fadI (NQZ70_00065), fadA_1 (NQZ70_08903).
5. Tetradecanoyl-CoA => trans-Tetradec-2-enoyl-CoA. Tetradecanoyl-CoA + FAD <=> trans-Tetradec-2-enoyl-CoA + FADH2 (R03990, EC 1.3.8.7). Catalysed by acyl-CoA dehydrogenase: acdA_2, bbsG.
6. trans-Tetradec-2-enoyl-CoA <=> (S)-3-Hydroxytetradecanoyl-CoA. (S)-3-Hydroxytetradecanoyl-CoA <=> trans-Tetradec-2-enoyl-CoA + H2O (R04740, EC 4.2.1.17). Catalysed by 3-hydroxyacyl-CoA dehydrogenase / enoyl-CoA hydratase / 3-hydroxybutyryl-CoA epimerase: fadJ; 3-hydroxyacyl-CoA dehydrogenase / enoyl-CoA hydratase / 3-hydroxybutyryl-CoA epimerase / enoyl-CoA isomerase: fadB.
7. (S)-3-Hydroxytetradecanoyl-CoA <=> 3-Oxotetradecanoyl-CoA. (S)-3-Hydroxytetradecanoyl-CoA + NAD+ <=> 3-Oxotetradecanoyl-CoA + NADH (R04739, EC 1.1.1.35). Catalysed by 3-hydroxyacyl-CoA dehydrogenase / enoyl-CoA hydratase / 3-hydroxybutyryl-CoA epimerase: fadJ; 3-hydroxyacyl-CoA dehydrogenase / enoyl-CoA hydratase / 3-hydroxybutyryl-CoA epimerase / enoyl-CoA isomerase: fadB; 3-hydroxyacyl-CoA dehydrogenase: fadN.
8. 3-Oxotetradecanoyl-CoA <=> Lauroyl-CoA + Acetyl-CoA. Lauroyl-CoA + Acetyl-CoA <=> CoA + 3-Oxotetradecanoyl-CoA (R03858, EC 2.3.1.16). Catalysed by acetyl-CoA acyltransferase: fadI, fadA_1.
9. Lauroyl-CoA => 2-trans-Dodecenoyl-CoA. Lauroyl-CoA + FAD <=> 2-trans-Dodecenoyl-CoA + FADH2 (R03857, EC 1.3.8.7). Catalysed by acyl-CoA dehydrogenase: acdA_2, bbsG.
10. 2-trans-Dodecenoyl-CoA <=> (S)-3-Hydroxydodecanoyl-CoA. (S)-3-Hydroxydodecanoyl-CoA <=> 2-trans-Dodecenoyl-CoA + H2O (R04170, EC 4.2.1.17). Catalysed by 3-hydroxyacyl-CoA dehydrogenase / enoyl-CoA hydratase / 3-hydroxybutyryl-CoA epimerase: fadJ; 3-hydroxyacyl-CoA dehydrogenase / enoyl-CoA hydratase / 3-hydroxybutyryl-CoA epimerase / enoyl-CoA isomerase: fadB.
11. (S)-3-Hydroxydodecanoyl-CoA <=> 3-Oxododecanoyl-CoA. (S)-3-Hydroxydodecanoyl-CoA + NAD+ <=> 3-Oxododecanoyl-CoA + NADH + H+ (R04741, EC 1.1.1.35). Catalysed by 3-hydroxyacyl-CoA dehydrogenase / enoyl-CoA hydratase / 3-hydroxybutyryl-CoA epimerase: fadJ; 3-hydroxyacyl-CoA dehydrogenase / enoyl-CoA hydratase / 3-hydroxybutyryl-CoA epimerase / enoyl-CoA isomerase: fadB; 3-hydroxyacyl-CoA dehydrogenase: fadN.
12. 3-Oxododecanoyl-CoA <=> Decanoyl-CoA + Acetyl-CoA. Decanoyl-CoA + Acetyl-CoA <=> CoA + 3-Oxododecanoyl-CoA (R04742, EC 2.3.1.16). Catalysed by acetyl-CoA acyltransferase: fadI, fadA_1.
13. Decanoyl-CoA => trans-Dec-2-enoyl-CoA. Decanoyl-CoA + FAD <=> trans-Dec-2-enoyl-CoA + FADH2 (R04754, EC 1.3.8.7). Catalysed by acyl-CoA dehydrogenase: acdA_2, bbsG.
14. trans-Dec-2-enoyl-CoA <=> (S)-Hydroxydecanoyl-CoA. (S)-Hydroxydecanoyl-CoA <=> trans-Dec-2-enoyl-CoA + H2O (R04744, EC 4.2.1.17). Catalysed by 3-hydroxyacyl-CoA dehydrogenase / enoyl-CoA hydratase / 3-hydroxybutyryl-CoA epimerase: fadJ; 3-hydroxyacyl-CoA dehydrogenase / enoyl-CoA hydratase / 3-hydroxybutyryl-CoA epimerase / enoyl-CoA isomerase: fadB.
15. (S)-Hydroxydecanoyl-CoA <=> 3-Oxodecanoyl-CoA. (S)-Hydroxydecanoyl-CoA + NAD+ <=> 3-Oxodecanoyl-CoA + NADH + H+ (R04743, EC 1.1.1.35). Catalysed by 3-hydroxyacyl-CoA dehydrogenase: fadN.
16. 3-Oxodecanoyl-CoA <=> Octanoyl-CoA + Acetyl-CoA. Octanoyl-CoA + Acetyl-CoA <=> CoA + 3-Oxodecanoyl-CoA (R03778, EC 2.3.1.16). Catalysed by acetyl-CoA acyltransferase: fadI, fadA_1.
17. Octanoyl-CoA => trans-Oct-2-enoyl-CoA. Octanoyl-CoA + FAD <=> trans-Oct-2-enoyl-CoA + FADH2 (R03777, EC 1.3.8.7). Catalysed by acyl-CoA dehydrogenase: acdA_2, bbsG.
18. trans-Oct-2-enoyl-CoA <=> (S)-3-Hydroxyoctanoyl-CoA. (S)-3-Hydroxyoctanoyl-CoA <=> trans-Oct-2-enoyl-CoA + H2O (R04746, EC 4.2.1.17). Catalysed by 3-hydroxyacyl-CoA dehydrogenase / enoyl-CoA hydratase / 3-hydroxybutyryl-CoA epimerase: fadJ; 3-hydroxyacyl-CoA dehydrogenase / enoyl-CoA hydratase / 3-hydroxybutyryl-CoA epimerase / enoyl-CoA isomerase: fadB.
19. (S)-3-Hydroxyoctanoyl-CoA <=> 3-Oxooctanoyl-CoA. (S)-3-Hydroxyoctanoyl-CoA + NAD+ <=> 3-Oxooctanoyl-CoA + NADH + H+ (R04745, EC 1.1.1.35). Catalysed by 3-hydroxyacyl-CoA dehydrogenase / enoyl-CoA hydratase / 3-hydroxybutyryl-CoA epimerase: fadJ; 3-hydroxyacyl-CoA dehydrogenase / enoyl-CoA hydratase / 3-hydroxybutyryl-CoA epimerase / enoyl-CoA isomerase: fadB; 3-hydroxyacyl-CoA dehydrogenase: fadN.
20. 3-Oxooctanoyl-CoA <=> Hexanoyl-CoA + Acetyl-CoA. Hexanoyl-CoA + Acetyl-CoA <=> CoA + 3-Oxooctanoyl-CoA (R04747, EC 2.3.1.16). Catalysed by acetyl-CoA acyltransferase: fadI, fadA_1.
21. Hexanoyl-CoA => trans-Hex-2-enoyl-CoA. Hexanoyl-CoA + FAD <=> trans-Hex-2-enoyl-CoA + FADH2 (R04751, EC 1.3.8.7). Catalysed by acyl-CoA dehydrogenase: acdA_2, bbsG.
22. trans-Hex-2-enoyl-CoA <=> (S)-Hydroxyhexanoyl-CoA. (S)-Hydroxyhexanoyl-CoA <=> trans-Hex-2-enoyl-CoA + H2O (R04749, EC 4.2.1.17). Catalysed by 3-hydroxyacyl-CoA dehydrogenase / enoyl-CoA hydratase / 3-hydroxybutyryl-CoA epimerase: fadJ; 3-hydroxyacyl-CoA dehydrogenase / enoyl-CoA hydratase / 3-hydroxybutyryl-CoA epimerase / enoyl-CoA isomerase: fadB.
23. (S)-Hydroxyhexanoyl-CoA <=> 3-Oxohexanoyl-CoA. (S)-Hydroxyhexanoyl-CoA + NAD+ <=> 3-Oxohexanoyl-CoA + NADH + H+ (R04748, EC 1.1.1.35). Catalysed by 3-hydroxyacyl-CoA dehydrogenase / enoyl-CoA hydratase / 3-hydroxybutyryl-CoA epimerase: fadJ; 3-hydroxyacyl-CoA dehydrogenase / enoyl-CoA hydratase / 3-hydroxybutyryl-CoA epimerase / enoyl-CoA isomerase: fadB; 3-hydroxyacyl-CoA dehydrogenase: fadN.
24. 3-Oxohexanoyl-CoA <=> Butanoyl-CoA + Acetyl-CoA. Acetyl-CoA + Butanoyl-CoA <=> CoA + 3-Oxohexanoyl-CoA (R01177, EC 2.3.1.16, 2.3.1.9). Catalysed by acetyl-CoA C-acetyltransferase: phaA (NQZ70_08465), fadA_2 (NQZ70_09021); acetyl-CoA acyltransferase: fadI, fadA_1.
25. Butanoyl-CoA => Crotonoyl-CoA. Butanoyl-CoA + FAD <=> FADH2 + Crotonoyl-CoA (R01175, EC 1.3.8.7). Catalysed by acyl-CoA dehydrogenase: acdA_2, bbsG.
26. Crotonoyl-CoA <=> (S)-3-Hydroxybutanoyl-CoA. (S)-3-Hydroxybutanoyl-CoA <=> Crotonoyl-CoA + H2O (R03026, EC 4.2.1.17). Catalysed by 3-hydroxyacyl-CoA dehydrogenase / enoyl-CoA hydratase / 3-hydroxybutyryl-CoA epimerase: fadJ; 3-hydroxyacyl-CoA dehydrogenase / enoyl-CoA hydratase / 3-hydroxybutyryl-CoA epimerase / enoyl-CoA isomerase: fadB.
27. (S)-3-Hydroxybutanoyl-CoA <=> Acetoacetyl-CoA. (S)-3-Hydroxybutanoyl-CoA + NAD+ <=> Acetoacetyl-CoA + NADH + H+ (R01975, EC 1.1.1.35). Catalysed by 3-hydroxyacyl-CoA dehydrogenase / enoyl-CoA hydratase / 3-hydroxybutyryl-CoA epimerase: fadJ; 3-hydroxyacyl-CoA dehydrogenase / enoyl-CoA hydratase / 3-hydroxybutyryl-CoA epimerase / enoyl-CoA isomerase: fadB; 3-hydroxyacyl-CoA dehydrogenase: fadN.
28. Acetoacetyl-CoA <=> Acetyl-CoA. 2 Acetyl-CoA <=> CoA + Acetoacetyl-CoA (R00238, EC 2.3.1.16, 2.3.1.9). Catalysed by acetyl-CoA C-acetyltransferase: phaA, fadA_2; acetyl-CoA acyltransferase: fadI, fadA_1.

[Further reactions]
  Hexadecanoic acid <=> Palmitoyl-CoA. ATP + Hexadecanoic acid + CoA <=> AMP + Palmitoyl-CoA + Diphosphate (R01280, EC 6.2.1.3). Catalysed by long-chain-fatty-acid---CoA ligase: NQZ70_06782.
  (S)-3-Hydroxybutanoyl-CoA <=> (R)-3-Hydroxybutanoyl-CoA (R03276, EC 5.1.2.3). Catalysed by 3-hydroxyacyl-CoA dehydrogenase / enoyl-CoA hydratase / 3-hydroxybutyryl-CoA epimerase: fadJ; 3-hydroxyacyl-CoA dehydrogenase / enoyl-CoA hydratase / 3-hydroxybutyryl-CoA epimerase / enoyl-CoA isomerase: fadB.
  Glutaryl-CoA => Crotonoyl-CoA. Glutaryl-CoA + FAD <=> FADH2 + Crotonoyl-CoA + CO2 (R02487, EC 1.3.8.6). Catalysed by glutaryl-CoA dehydrogenase: mmgC_1 (NQZ70_02464).
  cis,cis-3,6-Dodecadienoyl-CoA <=> trans,cis-Lauro-2,6-dienoyl-CoA (R04756, EC 5.3.3.8). Catalysed by 3-hydroxyacyl-CoA dehydrogenase / enoyl-CoA hydratase / 3-hydroxybutyryl-CoA epimerase / enoyl-CoA isomerase: fadB.
  Aldehyde <=> Fatty acid. Aldehyde + NAD+ + H2O <=> Fatty acid + NADH + H+ (R00631, EC 1.2.1.3). Catalysed by aldehyde dehydrogenase (NAD+): aldA (NQZ70_06437), betB (NQZ70_10528).

This pathway is Fatty acid degradation - Sorangium sp. So ce836.
KEGG pathway sorg00071
Class: Metabolism > Lipid metabolism

[Modules complete in this genome]
  beta-Oxidation, acyl-CoA synthesis (M00086)
  beta-Oxidation (M00087)
